pyridine nucleotide cycling (plants) in Chlorella ohadii
Subsystem of Chlorella Ohadii GEM (fayazsoleymani/c_ohadii_GEM), a genome-scale metabolic model of Chlorella ohadii. It holds 6 reactions and 9 genes.

reaction | equation | compartment | EC | gene rule | PMID
glutamine-dependent NAD(+) synthetase;NAD+ synthetase, glutamine dependent;NAD synthetase (glutamine dependent);glutamine-dependent NAD synthase | nicotinate adenine dinucleotide + H2O + ATP + L-glutamine -> AMP + NAD+ + diphosphate + H+ + L-glutamate | cytoplasm | 6.3.5.1 | KAI7835944.1 | -
NMN 5'-nucleotidase;beta-nicotinamide D-ribonucleotide phosphohydrolase | beta-nicotinamide D-ribonucleotide + H2O -> 1-(beta-D ribofuranosyl)nicotinamide + phosphate | cytoplasm | 3.1.3.5 | KAI7841826.1 or KAI7843965.1 | -
nicotinamide ribose nucleosidase | 1-(beta-D ribofuranosyl)nicotinamide + H2O -> D-Ribofuranose + nicotinamide + H+ | cytoplasm | 3.2.2.3 | KAI7841493.1 or KAI7845743.1 | -
nicotinamidase;nicotinamide amidase | nicotinamide + H2O -> ammonium + nicotinate | cytoplasm | 3.5.1.19 | KAI7839868.1 | -
nicotinamide mononucleotide adenylyltransferase;nicotinate mononucleotide adenylyltransferase;nicotinate nucleotide adenylyltransferase;nicotinate-mononucleotide adenylyltransferase | ATP + H+ + beta-nicotinate D-ribonucleotide -> diphosphate + nicotinate adenine dinucleotide | mitochondrion | 2.7.7.18 | KAI7842113.1 or KAI7842112.1 | -
NAD pyrophosphatase;NADH pyrophosphatase | H2O + NAD+ -> 2 H+ + AMP + beta-nicotinamide D-ribonucleotide | mitochondrion | 3.6.1.22 | KAI7840059.1 | -